Organism: [Clostridium] aminophilum. Proteins placed by automatic annotation (unreviewed entries).

Sub-pathway: 2-hydroxy-3-oxobutyl phosphate from D-ribulose 5-phosphate
Step 1 of 1: 3,4-dihydroxy-2-butanone-4-phosphate synthase (EC 4.1.99.12); GTP cyclohydrolase II (EC 3.5.4.25). Genes: ribBA (SAMN04487771_101047, A0A1I0D5F6)
  D-ribulose 5-phosphate = (2S)-2-hydroxy-3-oxobutyl phosphate + formate + H(+) [RHEA:18457]
  GTP + 4 H2O = 2,5-diamino-6-hydroxy-4-(5-phosphoribosylamino)-pyrimidine + formate + 2 phosphate + 3 H(+) [RHEA:23704]

Sub-pathway: 5-amino-6-(D-ribitylamino)uracil from GTP
Step 2 of 4: diaminohydroxyphosphoribosylaminopyrimidine deaminase (EC 3.5.4.26); 5-amino-6-(5-phosphoribosylamino)uracil reductase (EC 1.1.1.193). Genes: SAMN04487771_101049 (A0A1I0D696)
  2,5-diamino-6-hydroxy-4-(5-phosphoribosylamino)-pyrimidine + H2O + H(+) = 5-amino-6-(5-phospho-D-ribosylamino)uracil + NH4(+) [RHEA:21868]
  5-amino-6-(5-phospho-D-ribitylamino)uracil + NADP(+) = 5-amino-6-(5-phospho-D-ribosylamino)uracil + NADPH + H(+) [RHEA:17845]

Sub-pathway: riboflavin from 2-hydroxy-3-oxobutyl phosphate and 5-amino-6-(D-ribitylamino)uracil
Step 1 of 2: 6,7-dimethyl-8-ribityllumazine synthase (EC 2.5.1.78). Genes: ribH (SAMN04487771_101046, A0A1I0D5L2)
  (2S)-2-hydroxy-3-oxobutyl phosphate + 5-amino-6-(D-ribitylamino)uracil = 6,7-dimethyl-8-(1-D-ribityl)lumazine + phosphate + 2 H2O + H(+) [RHEA:26152]

Pathway: riboflavin biosynthesis (cofactor biosynthesis) in [Clostridium] aminophilum.
